Organism: Allium sativum
Source: MapMan bin assignment (PLAZA 5.0)

Genes assigned to this bin (1):
- Asa4G00493

MapMan bin: Amino acid metabolism > degradation > lysine > bifunctional lysine ketoglutarate reductase and saccharopine dehydrogenase
Identifier: 4.2.4.1
Parent bin: Amino acid metabolism > degradation > lysine
